Organism: Bifidobacterium aemilianum. Proteins placed by automatic annotation (unreviewed entries).

Member: glycine hydroxymethyltransferase (EC 2.1.2.1). Genes: glyA (CRD60_03085, A0A366K9Y8)
  (6R)-5,10-methylene-5,6,7,8-tetrahydrofolate + glycine + H2O = (6S)-5,6,7,8-tetrahydrofolate + L-serine [RHEA:15481]
Member: methylenetetrahydrofolate reductase (NADH) (EC 1.5.1.54); methylenetetrahydrofolate reductase [NAD(P)H] (EC 1.5.1.20). Genes: metF (CRD60_02100, A0A366K8D2)
  (6S)-5-methyl-5,6,7,8-tetrahydrofolate + NAD(+) = (6R)-5,10-methylene-5,6,7,8-tetrahydrofolate + NADH + H(+) [RHEA:19821]
Member: methylenetetrahydrofolate dehydrogenase (NADP(+)) (EC 1.5.1.5); methenyltetrahydrofolate cyclohydrolase (EC 3.5.4.9). Genes: folD (CRD60_00305, A0A366KA99)
  (6R)-5,10-methylene-5,6,7,8-tetrahydrofolate + NADP(+) = (6R)-5,10-methenyltetrahydrofolate + NADPH [RHEA:22812]
  (6R)-5,10-methenyltetrahydrofolate + H2O = (6R)-10-formyltetrahydrofolate + H(+) [RHEA:23700]
Other members. Genes: CRD60_05605 (A0A366K7U2)

Pathway: tetrahydrofolate interconversion (one-carbon metabolism) in Bifidobacterium aemilianum.
